EMBL GEMs Streptomyces turgidiscabies Car8: Pyruvate metabolism
Organism: Streptomyces turgidiscabies Car8
14 reactions and 18 genes.
The model file names no subsystems; reactions are grouped by the subsystem or pathway that their identifiers have in BiGG, VMH, KEGG or MetaCyc, so a group may be only a fragment of its pathway.

- Acetate + ATP <=> Acetyl phosphate + ADP in the cytosol. Acetate kinase (EC 2.7.2.15), encoded by PV735_RS23595.
- Acetyl-CoA + Phosphate <=> Acetyl phosphate + Coenzyme A in the cytosol. Phosphotransacetylase (EC 2.3.1.8), encoded by pta.
- Acetate + ATP + Coenzyme A => Acetyl-CoA + AMP + Diphosphate in the cytosol. Acetyl-CoA synthetase (EC 6.2.1.1), encoded by acs.
- Acetaldehyde + Coenzyme A + Nicotinamide adenine dinucleotide <=> Acetyl-CoA + H+ + Nicotinamide adenine dinucleotide - reduced in the cytosol. Acetaldehyde dehydrogenase (acetylating) (EC 1.2.1.10), encoded by adhE or PV735_RS18285.
- Acetol + H+ + Nicotinamide adenine dinucleotide phosphate - reduced => (S)-Propane-1,2-diol + Nicotinamide adenine dinucleotide phosphate in the cytosol. Aldose reductase (acetol), no gene assigned.
- L-Lactate <=> D-Lactate in the cytosol. Lactate racemase (EC 5.1.2.1), no gene assigned.
- Reduced glutathione + D-Lactaldehyde + Nicotinamide adenine dinucleotide <=> H+ + (R)-S-Lactoylglutathione + Nicotinamide adenine dinucleotide - reduced in the cytosol. D-Lactaldehyde NAD+ oxidoreductase (glutathione-formylating), encoded by PV735_RS10445 or PV735_RS16635 or WP_044473659.1.
- L-Lactate + 2 Ferricytochrome c => Pyruvate + 2 Ferrocytochrome c C42H53FeN8O6S2 in the cytosol. L LACD, encoded by mftD.
- Coenzyme A + Pyruvate => Acetyl-CoA + Formate in the cytosol. Pyruvate formate lyase (EC 2.3.1.54), encoded by pflB or (pflA and pflB).
- Coenzyme A + H+ + Pyruvate + Flavodoxin (oxidized) - obsolete => Acetyl-CoA + CO2 + Flavodoxin (reduced) - obsolete in the cytosol. Pyruvate flavodoxin oxidoreductase (EC 1.2.7.-, 1.2.7.1), encoded by PV735_RS17200 and PV735_RS13870.
- H+ + Pyruvate => Acetaldehyde + CO2 in the cytosol. Pyruvate decarboxylase (EC 4.1.1.1), encoded by PV735_RS10445.
- Acetaldehyde + H+ + Nicotinamide adenine dinucleotide - reduced => Ethanol + Nicotinamide adenine dinucleotide in the cytosol. Alcohol dehydrogenase  reverse rxn  acetaldehyde   ethanol (EC 1.1.1.71), encoded by PV735_RS21495 or PV735_RS33670.
- Ethanol + Nicotinamide adenine dinucleotide <=> Acetaldehyde + H+ + Nicotinamide adenine dinucleotide - reduced in the cytosol. Alcohol dehydrogenase (ethanol) (EC 1.1.1.71), encoded by PV735_RS10445 or PV735_RS21495 or PV735_RS33670 or WP_044473422.1 or WP_086025819.1.
- H+ + Oxaloacetate => CO2 + Pyruvate in the cytosol. Oxaloacetate decarboxylase (EC 4.1.1.3), encoded by eda.